Organism: Selaginella moellendorffii
Source: MapMan bin assignment (PLAZA 5.0)

Genes assigned to this bin (2):
- SMO116G0259
- SMO353G0234

MapMan bin: Amino acid metabolism > biosynthesis > glutamate family > glutamate-derived amino acids > ornithine > N2-acetylornithine deacetylase
Identifier: 4.1.1.1.1.6
Parent bin: Amino acid metabolism > biosynthesis > glutamate family > glutamate-derived amino acids > ornithine
